Organism: Zea mays NC358
Source: MaizeGDB_E2P2_NC358 E2P2 pathway table (computationally predicted pathway/genome database)

Reaction steps:
1. a 5,10-methenyltetrahydrofolate + H2O <=> an N10-formyltetrahydrofolate + H+ (EC 3.5.4.9)
   enzyme: methenyltetrahydrofolate cyclohydrolase, encoded by Zm00037ab098140, Zm00037ab210420, Zm00037ab358550
2. an N10-formyltetrahydrofolate + N1-(5-phospho-β-D-ribosyl)glycinamide => a tetrahydrofolate + N2-formyl-N1-(5-phospho-β-D-ribosyl)glycinamide + H+ (EC 2.1.2.2)
   enzyme: phosphoribosylglycinamide formyltransferase 1, encoded by Zm00037ab083050

Genes (4): Zm00037ab098140, Zm00037ab210420, Zm00037ab358550, Zm00037ab083050

Pathway name: tetrahydrofolate salvage from 5,10-methenyltetrahydrofolate

Identifier: PWY-6613
Synonyms: folic acid salvage; folate salvage; THF salvage
Pathway class: Folate Biosynthesis
Linked pathways: 5,6,7,8-tetrahydrofolate -> folate polyglutamylation
Evidence in the reference record: experimental

Summary (from the reference record of this pathway):
General Background

Tetrahydrofolate (vitamin B9) and its derivatives, commonly termed folates, are essential cofactors that facilitate the transfer of one-carbon units from donor molecules into important biosynthetic pathways leading to methionine, purine, and pyrimidine biosynthesis. Folates also mediate the interconversion of serine and glycine, play a role in histidine catabolism [PMID 11001804], and in plants are also involved in photorespiration, amino acid metabolism and chloroplastic protein biosynthesis [PMID 11960743] [PMID 12644692].

Folates are abundant in green leaves, and folic acid was initially isolated from a large amount (four tons) of spinach leaves. The name folate is derived from the Latin folium (leaf) [PMID 3067148].

Folates are modified by the addition of glutamate moieties conjugated one to another via a series of γ-glutamyl links to form an oligo-γ-glutamyl tail. The polyglutamylated forms are usually preferred by the enzymes that use folates since the turnover rate of those compounds is markedly increased [PMID 9190084]. In addition, in eukaryotic cells the glutamylated forms of folate facilitate the retention of the vitamin within the cell and its subcellular compartments [PMID 1916088].

tetrahydropteroyl mono-L-glutamate (H4PteGlu1) is merely the parent structure of this large family of coenzymes. Members of the family differ in the oxidation state of the pteridine ring, the character of the one-carbon substituent at the N5 and N10 positions (see folate transformations I), and the number of conjugated glutamate residues (see folate polyglutamylation).

About This Pathway

While plants and many microorganisms can synthesize folate coenzymes by the de novo synthesis pathway (see superpathway of tetrahydrofolate biosynthesis), many of them are also capable of salvaging folate from different varieties, such as the 5,10-methenyl form, or the 5- or 10-formyl forms. This pathway describes the conversion of pre-existing 5,10-methylene-tetrahydrofolate and N10-formyl-tetrahydrofolate to tetrahydrofolate.

As vertebrates are not able to synthesize folate in vivo, they are absolutely dependent on nutritional sources, making folate a vitamin. Food folates exist mainly as the polyglutamylated forms N5-methyl-tetrahydrofolate and N10-formyl-tetrahydrofolate (formyl-H4PteGlun) [PMID 405403]. The polyglutamyl folates are first hydrolyzed to monoglutamate forms by γ-glutamyl hydrolase, and subsequently metabolized into N5-methyl-tetrahydropteroyl mono-L-glutamate. More about that process is found at the pathway glutamate removal from folates.

Insufficient supply of the vitamin in vertebrates leads to anemia in adults, and has been shown to cause neural tube malformation in human embryos [PMID 11744531]. In addition, folate defficiency has been linked to a number of other birth defects, several types of cancer, dementia, affective disorders, Down's syndrom, and serious conditions affecting pregnancy outcome (for a review, see [PMID 11001804]).
